# C5-Branched dibasic acid metabolism - Rosistilla ulvae
KEGG pathway ruv00660
Organism: Rosistilla ulvae (Prokaryotes > Bacteria > Planctomycetota > Rosistilla)
The steps and any description are KEGG's general ones. This genome's genes are matched to them by orthology.
Class: Metabolism > Carbohydrate metabolism

[Isoleucine biosynthesis, pyruvate => 2-oxobutanoate (module M00535, partly present)]
1. Pyruvate => (R)-2-Methylmalate. Reaction R07399. No gene is listed for this step.
2. (R)-2-Methylmalate <=> 2-Methylmaleate. (R)-2-Methylmalate <=> 2-Methylmaleate + H2O (R03896, EC 4.2.1.35). Catalysed by 3-isopropylmalate/(R)-2-methylmalate dehydratase large subunit: leuC (EC9_46180); 3-isopropylmalate/(R)-2-methylmalate dehydratase small subunit: leuD (EC9_46170).
3. 2-Methylmaleate <=> D-erythro-3-Methylmalate. 2-Methylmaleate + H2O <=> D-erythro-3-Methylmalate (R03898, EC 4.2.1.35). Catalysed by 3-isopropylmalate/(R)-2-methylmalate dehydratase large subunit: leuC; 3-isopropylmalate/(R)-2-methylmalate dehydratase small subunit: leuD.
4. D-erythro-3-Methylmalate <=> 2-Oxobutanoate. 2-Oxobutanoate + CO2 + NADH + H+ <=> D-erythro-3-Methylmalate + NAD+ (R00994, EC 1.1.1.85). Catalysed by 3-isopropylmalate dehydrogenase: leuB (EC9_42020).

[Further reactions]
Pyruvate => Parapyruvate. Parapyruvate <=> 2 Pyruvate (R00008, EC 4.1.3.17). Catalysed by 4-hydroxy-4-methyl-2-oxoglutarate aldolase: proA_2 (EC9_23550).
Pyruvate => (S)-2-Acetolactate. (S)-2-Acetolactate + CO2 <=> 2 Pyruvate (R00226, EC 2.2.1.6). Catalysed by acetolactate synthase I/II/III large subunit: ilvB (EC9_20130), budB (EC9_32290); acetolactate synthase I/III small subunit: ilvH (EC9_20980).
Itaconate <=> Itaconyl-CoA. ATP + Itaconate + CoA <=> ADP + Orthophosphate + Itaconyl-CoA (R02404, EC 6.2.1.5). Catalysed by succinyl-CoA synthetase alpha subunit: sucD_1 (EC9_27420); succinyl-CoA synthetase beta subunit: sucC (EC9_27410).
